Tricarboxylic acid cycle in Cognaticolwellia beringensis

Class: Carbohydrate metabolism. Proteins placed by automatic annotation (unreviewed entries).

Sub-pathway: isocitrate from oxaloacetate
Step 1 of 2: citrate synthase (unknown stereospecificity) (EC 2.3.3.16); citrate (Si)-synthase (EC 2.3.3.1). Genes: B5D82_16605 (A0A222GBM4)
  oxaloacetate + acetyl-CoA + H2O = citrate + CoA + H(+) [RHEA:16845]
Step 1 of 2: citrate synthase (unknown stereospecificity) (EC 2.3.3.16); citrate (Si)-synthase (EC 2.3.3.1); 2-methylcitrate synthase (EC 2.3.3.5). Genes: B5D82_18470 (A0A222GD44)
  oxaloacetate + acetyl-CoA + H2O = citrate + CoA + H(+) [RHEA:16845]
  propanoyl-CoA + oxaloacetate + H2O = (2S,3S)-2-methylcitrate + CoA + H(+) [RHEA:23780]
Step 2 of 2: aconitate hydratase (EC 4.2.1.3). Genes: acnA (B5D82_12355, A0A222G9A9)
  citrate = D-threo-isocitrate [RHEA:10336]
Step 2 of 2: aconitate hydratase (EC 4.2.1.3); 2-methylisocitrate dehydratase (EC 4.2.1.99). Genes: acnB (B5D82_00545, A0A222G3P0)
  citrate = D-threo-isocitrate [RHEA:10336]
  (2S,3R)-3-hydroxybutane-1,2,3-tricarboxylate = 2-methyl-cis-aconitate + H2O [RHEA:17941]

Sub-pathway: succinate from succinyl-CoA (ligase route)
Step 1 of 1: succinate--CoA ligase (ADP-forming) (EC 6.2.1.5); succinate--CoA ligase (GDP-forming) (EC 6.2.1.4). Genes: sucD (B5D82_16645, A0A222GBI7), sucC (B5D82_16640, A0A222GCZ9)
  succinate + ATP + CoA = succinyl-CoA + ADP + phosphate [RHEA:17661]
  GTP + succinate + CoA = succinyl-CoA + GDP + phosphate [RHEA:22120]

Sub-pathway: fumarate from succinate (eukaryal route)
Step 1 of 1: succinate dehydrogenase (EC 1.3.5.1). Genes: B5D82_16620 (A0A222GBN2)
  a quinone + succinate = fumarate + a quinol [RHEA:40523]

Not placed at a step:
Other members. Genes: sdhD (B5D82_16615, A0A222GBI0)
